quercetin glycoside biosynthesis (Arabidopsis)

Organism: Zea mays M37W
Source: MaizeGDB_E2P2_M37W E2P2 pathway table (computationally predicted pathway/genome database)

Identifier: PWY-5321
Pathway class: Flavonol Biosynthesis
Linked pathways: quercetin -> flavonol biosynthesis
Evidence in the reference record: experimental
References: PMID 17314094, 16794327, 12900416, 14697269, 16214386, 11960739, 16395586, 8528278, 9112784, 16939316, 10514319, 16097445, 16176136

Summary (from the reference record of this pathway):
General background: Flavonols such as quercetin and its glycosidic derivatives (this pathway) and kaempferol/kaempferol glycoside (compare kaempferol glycoside biosynthesis (Arabidopsis)) are the major flavonoids found in Arabidopsis thaliana [PMID 10514319] [PMID 16939316]. Metabolic mutants of Arabidopsis were found to express a different profile of flavonols emphasizing the value of metabolic profiling for the exploration of the underlying pathways. The occurrence of the two main flavonols kaempferol and quercetin is predominant in different tissues. Quercetin appears to be the main flavonoid in seeds and kaempferol is more prominent in flowers of Arabidopsis [PMID 9112784] [PMID 8528278]. Beside the glycosylated monomeric flavonols, dimers and oligomers of flavonols have been identified in Arabidopsis which again accumulate in a spatially and temporally controlled manner that is dependent of seed development and maturation of seeds [PMID 16395586]. The biological function of flavonoids including flavonols such as UV-protection, defense and resistance against biological and non-biological agents and interacting with plant hormones [PMID 11960739] has been investigated in depth. However, flavonols also have a significant impact on human health as that they are an important component of the daily diet. Flavonols are involved in the prevention of cancer and cardiovascular diseases that have attracted researchers to reveal the causal molecular principles [PMID 16176136] [PMID 16097445]. About the pathway: Glycosylation is one of the most widespread modifications of plant secondary metabolites that can alter properties and functions of the modified compound. 120 putative UDP-glucose: glycosyltransferases alone have been predicted from the genome of Arabidopsis but for only a few their molecular function has been verified experimentally [PMID 16214386]. The metabolic steps that generate glycosides of quercetin are catalyzed by enzymes that express broader substrate specificity and usually accept kaempferol and/or isorhamnetin to a comparable degree. In general, flavonols are preferred over flavones and flavanones [PMID 14697269] [PMID 12900416] matching the flavonoid composition found in Arabidopsis. The glycosyltransferases acting in Arabidopsis thaliana have been demonstrated to preferentially transport sugars to the 3-OH and 7-OH position of the C and the A-ring of the flavonol, respectively. The enzymes catalyzing the 3-O and 7-O-glucosylation have been purified from Arabidopsis [PMID 16794327] [PMID 14697269]. Quercetin and kaempferol-3-rhamnoside [PMID 12900416] as well as their 7-O-rhamnosylated derivatives [PMID 17314094] are the most abundant flavonols reported and the corresponding enzymes have been purified and characterized via functional genomic approaches just recently. The quercetin biosynthesis as displayed reflects the currently known enzymatic steps and the results of metabolic profiling [PMID 16939316] [PMID 16395586] but some of the enzymes catalyzing the formation of e.g. quercetin-3,5-diglucoside remain to be characterized.

Reaction steps:
1. quercetin + UDP-α-D-glucose => quercetin 7-O-glucoside + UDP + H+ (EC 2.4.1.237; RXN-8264)
   no enzyme is linked to this step in the database
2. quercetin + UDP-α-D-glucose => UDP + quercetin-3-O-β-D-glucoside + H+ (EC 2.4.1.91; RXN1F-462)
   enzyme: flavonol 3-O-glucosyltransferase, encoded by Zm00032ab060040, Zm00032ab060070, Zm00032ab060080, Zm00032ab070820, Zm00032ab073830, Zm00032ab079480, Zm00032ab101480, Zm00032ab102060, Zm00032ab111920, Zm00032ab111930, Zm00032ab181080, Zm00032ab205970, Zm00032ab248790, Zm00032ab254070, Zm00032ab256370, Zm00032ab317030, Zm00032ab347580, Zm00032ab402500, Zm00032ab402540, Zm00032ab452110, Zm00032ab452550
3. quercetin-3-O-β-D-glucoside + UDP-α-D-glucose => quercetin-3-gentiobioside + UDP (EC 2.4.1; RXN-13797)
   no enzyme is linked to this step in the database
4. quercetin-3-gentiobioside + UDP-β-L-rhamnose => quercetin 3-O-gentiobioside-7-O-rhamnoside + UDP + H+ (EC 2.4.1; RXN-14012)
   no enzyme is linked to this step in the database
5. quercetin-3-O-β-D-glucoside + UDP-α-D-glucose => quercetin 3-O-sophoroside + UDP (EC 2.4.1.239; RXN-14000)
   no enzyme is linked to this step in the database
   follows step 2
6. quercetin 3-O-sophoroside + UDP-β-L-rhamnose => quercetin 3-O-rhamnosyl(1->2)glucoside-7-O-rhamnoside + UDP + H+ (EC 2.4.1; RXN-14011)
   no enzyme is linked to this step in the database
7. quercetin-3-O-β-D-glucoside + UDP-β-L-rhamnose => quercetin-3-O-glucoside-7-O-rhamnoside + UDP (EC 2.4.1; RXNQT-4161)
   no enzyme is linked to this step in the database
   follows step 2
8. quercetin + UDP-β-L-rhamnose => H+ + quercetin 3-O-rhamnoside + UDP (EC 2.4.1; RXN-8267)
   no enzyme is linked to this step in the database
   follows step 1
9. quercetin 3-O-rhamnoside + UDP-β-L-rhamnose => quercetin-3-rhamnoside-7-rhamnoside + UDP + H+ (EC 2.4.1; RXNQT-4162)
   no enzyme is linked to this step in the database
10. UDP-α-D-glucose + quercetin-3-O-β-D-glucoside => quercetin 3,7-O-diglucoside + UDP (EC 2.4.1; RXN-8271)
   no enzyme is linked to this step in the database
   follows step 2
11. UDP-α-D-glucose + quercetin 3-O-rhamnoside => quercetin 3-O-rhamnoside-7-O-glucoside + UDP (EC 2.4.1; RXN-8268)
   no enzyme is linked to this step in the database
   follows step 8
12. UDP-α-D-glucose + quercetin-3-O-β-D-glucoside => quercetin 3,5-O-diglucoside + UDP (EC 2.4.1; RXN-8265)
   no enzyme is linked to this step in the database
   follows step 2

Genes (21): Zm00032ab060040, Zm00032ab060070, Zm00032ab060080, Zm00032ab070820, Zm00032ab073830, Zm00032ab079480, Zm00032ab101480, Zm00032ab102060, Zm00032ab111920, Zm00032ab111930, Zm00032ab181080, Zm00032ab205970, Zm00032ab248790, Zm00032ab254070, Zm00032ab256370, Zm00032ab317030, Zm00032ab347580, Zm00032ab402500, Zm00032ab402540, Zm00032ab452110, Zm00032ab452550
